D-gluconate degradation in Ceratocystis platani

Class: Carbohydrate acid metabolism. Proteins placed by automatic annotation (unreviewed entries).

Member: gluconokinase (EC 2.7.1.12). Genes: CFO_g5154 (A0A0F8BJP1)
  D-gluconate + ATP = 6-phospho-D-gluconate + ADP + H(+) [RHEA:19433]
